# Fatty acid biosynthesis - Haloplanus rubicundus CBA1112
KEGG pathway haq00061
Organism: Haloplanus rubicundus CBA1112 (Prokaryotes > Archaea > Methanobacteriota > Haloplanus)
Genes are placed on KEGG's reference pathway by orthology. The organism may not use every step.
Class: Metabolism > Lipid metabolism

[Reactions]
* Acetoacetyl-[acp] <=> (3R)-3-Hydroxybutanoyl-[acyl-carrier protein]. (3R)-3-Hydroxybutanoyl-[acyl-carrier protein] + NADP+ <=> Acetoacetyl-[acp] + NADPH + H+ (R04533, EC 1.1.1.100). Catalysed by 3-oxoacyl-[acyl-carrier protein] reductase: DU484_00970, DU484_11015, fabG (DU484_15510), DU484_17300, DU484_18045.
* 3-Oxohexanoyl-[acp] <=> (3R)-3-Hydroxyhexanoyl-[acyl-carrier protein]. (3R)-3-Hydroxyhexanoyl-[acyl-carrier protein] + NADP+ <=> 3-Oxohexanoyl-[acp] + NADPH + H+ (R04953, EC 1.1.1.100). Catalysed by 3-oxoacyl-[acyl-carrier protein] reductase: DU484_00970, DU484_11015, fabG, DU484_17300, DU484_18045.
* 3-Oxooctanoyl-[acp] <=> (3R)-3-Hydroxyoctanoyl-[acyl-carrier protein]. (3R)-3-Hydroxyoctanoyl-[acyl-carrier protein] + NADP+ <=> 3-Oxooctanoyl-[acp] + NADPH + H+ (R04536, EC 1.1.1.100). Catalysed by 3-oxoacyl-[acyl-carrier protein] reductase: DU484_00970, DU484_11015, fabG, DU484_17300, DU484_18045.
* 3-Oxodecanoyl-[acp] <=> (3R)-3-Hydroxydecanoyl-[acyl-carrier protein]. (3R)-3-Hydroxydecanoyl-[acyl-carrier protein] + NADP+ <=> 3-Oxodecanoyl-[acp] + NADPH (R04534, EC 1.1.1.100). Catalysed by 3-oxoacyl-[acyl-carrier protein] reductase: DU484_00970, DU484_11015, fabG, DU484_17300, DU484_18045.
* 3-Oxododecanoyl-[acp] <=> (3R)-3-Hydroxydodecanoyl-[acyl-carrier protein]. (3R)-3-Hydroxydodecanoyl-[acyl-carrier protein] + NADP+ <=> 3-Oxododecanoyl-[acp] + NADPH + H+ (R04964, EC 1.1.1.100). Catalysed by 3-oxoacyl-[acyl-carrier protein] reductase: DU484_00970, DU484_11015, fabG, DU484_17300, DU484_18045.
* 3-Oxotetradecanoyl-[acp] <=> (3R)-3-Hydroxytetradecanoyl-[acyl-carrier protein]. (3R)-3-Hydroxytetradecanoyl-[acyl-carrier protein] + NADP+ <=> 3-Oxotetradecanoyl-[acp] + NADPH + H+ (R04566, EC 1.1.1.100). Catalysed by 3-oxoacyl-[acyl-carrier protein] reductase: DU484_00970, DU484_11015, fabG, DU484_17300, DU484_18045.
* 3-Oxohexadecanoyl-[acp] <=> (3R)-3-Hydroxypalmitoyl-[acyl-carrier protein]. (3R)-3-Hydroxypalmitoyl-[acyl-carrier protein] + NADP+ <=> 3-Oxohexadecanoyl-[acp] + NADPH + H+ (R04543, EC 1.1.1.100). Catalysed by 3-oxoacyl-[acyl-carrier protein] reductase: DU484_00970, DU484_11015, fabG, DU484_17300, DU484_18045.
* Acetyl-CoA <=> Malonyl-CoA. ATP + Acetyl-CoA + HCO3- <=> ADP + Orthophosphate + Malonyl-CoA (R00742, EC 6.4.1.2). Catalysed by acetyl-CoA/propionyl-CoA/long-chain acyl-CoA carboxylase, biotin carboxylase, biotin carboxyl carrier protein: DU484_10865.
* 3-Oxoacyl-[acyl-carrier protein] <=> (3R)-3-Hydroxyacyl-[acyl-carrier protein]. (3R)-3-Hydroxyacyl-[acyl-carrier protein] + NADP+ <=> 3-Oxoacyl-[acyl-carrier protein] + NADPH + H+ (R02767, EC 1.1.1.100). Catalysed by 3-oxoacyl-[acyl-carrier protein] reductase: DU484_00970, DU484_11015, fabG, DU484_17300, DU484_18045.
* 3-Oxostearoyl-[acp] <=> (3R)-3-Hydroxyoctadecanoyl-[acyl-carrier protein]. 3-Oxostearoyl-[acp] + NADPH + H+ <=> (3R)-3-Hydroxyoctadecanoyl-[acyl-carrier protein] + NADP+ (R07763, EC 1.1.1.100). Catalysed by 3-oxoacyl-[acyl-carrier protein] reductase: DU484_00970, DU484_11015, fabG, DU484_17300, DU484_18045.
